Organism: Noviluteimonas gilva. Proteins placed by automatic annotation (unreviewed entries).

Member: glucosamine-1-phosphate N-acetyltransferase (EC 2.3.1.157); UDP-N-acetylglucosamine diphosphorylase (EC 2.7.7.23). Genes: glmU (GN331_01465, A0A7C9HQ24)
  alpha-D-glucosamine 1-phosphate + acetyl-CoA = N-acetyl-alpha-D-glucosamine 1-phosphate + CoA + H(+) [RHEA:13725]
  N-acetyl-alpha-D-glucosamine 1-phosphate + UTP + H(+) = UDP-N-acetyl-alpha-D-glucosamine + diphosphate [RHEA:13509]
Member: UDP-3-O-(3-hydroxymyristoyl)glucosamine N-acyltransferase (EC 2.3.1.191). Genes: lpxD (GN331_13995, A0A7C9HUF9)
  a UDP-3-O-[(3R)-3-hydroxyacyl]-alpha-D-glucosamine + a (3R)-hydroxyacyl-[ACP] = a UDP-2-N,3-O-bis[(3R)-3-hydroxyacyl]-alpha-D-glucosamine + holo-[ACP] + H(+) [RHEA:53836]
Member: lipid-A-disaccharide synthase (EC 2.4.1.182). Genes: lpxB (GN331_14010, A0A7C9HNV7)
  a lipid X + a UDP-2-N,3-O-bis[(3R)-3-hydroxyacyl]-alpha-D-glucosamine = a lipid A disaccharide + UDP + H(+) [RHEA:67828]

Pathway: LPS lipid A biosynthesis (bacterial outer membrane biogenesis) in Noviluteimonas gilva.
